L-threonine biosynthesis in Rickettsia argasii T170-B

Class: Amino-acid biosynthesis. Proteins placed by automatic annotation (unreviewed entries).

Sub-pathway: L-threonine from L-aspartate
Step 1 of 5: aspartate kinase (EC 2.7.2.4). Genes: RAT170B_0537 (A0A0F3RF04)
  L-aspartate + ATP = 4-phospho-L-aspartate + ADP [RHEA:23776]
Step 2 of 5: aspartate-semialdehyde dehydrogenase (EC 1.2.1.11). Genes: asd (RAT170B_0369, A0A0F3RK13)
  L-aspartate 4-semialdehyde + phosphate + NADP(+) = 4-phospho-L-aspartate + NADPH + H(+) [RHEA:24284]
